EMBL GEMs Buchnera aphidicola str APS Acyrthosiphon pisum: Cofactor and Prosthetic Group Biosynthesis
Organism: Buchnera aphidicola str APS Acyrthosiphon pisum
81 reactions and 49 genes.
The model file names no subsystems; reactions are grouped by the subsystem or pathway that their identifiers have in BiGG, VMH, KEGG or MetaCyc, so a group may be only a fragment of its pathway.

reaction | equation | compartment | EC | gene rule | PMID
ACPS1: Acyl-carrier protein synthase | Apoprotein + CoA → Acyl carrier protein + H+ + Adenosine 3',5'-bisphosphate | cytosol | 2.7.8.7 | NP_240080.1 | -
BTS2: Biotin synthase (ala-L producing) | L-Cysteine + Dethiobiotin → L-Alanine + Biotin + 2 H+ | cytosol | - | NP_240115.1 | -
ALATA_L2: Alanine transaminase | L-Alanine + Pyridoxal 5'-phosphate → Pyridoxamine 5'-phosphate + Pyruvate | cytosol | - | NP_240113.1 | -
PYAM5PO: Pyridoxamine 5'-phosphate oxidase | H2O + O2 + Pyridoxamine 5'-phosphate → Hydrogen peroxide + Ammonium + Pyridoxal 5'-phosphate | cytosol | 1.4.3.5 | - | -
ALATA_D2: D-alanine transaminase | D-Alanine + Pyridoxal 5'-phosphate → Pyridoxamine 5'-phosphate + Pyruvate | cytosol | - | NP_240113.1 | -
DXPS: 1-deoxy-D-xylulose 5-phosphate synthase | Glyceraldehyde 3-phosphate + H+ + Pyruvate → CO2 + 1-deoxy-D-xylulose 5-phosphate | cytosol | 2.2.1.7 | NP_240275.1 | -
DXPRIi: 1-deoxy-D-xylulose reductoisomerase | 1-deoxy-D-xylulose 5-phosphate + H+ + NADPH → 2-C-methyl-D-erythritol 4-phosphate + NADP+ | cytosol | 1.1.1.267 | NP_240064.1 | -
MEPCT: 2-C-methyl-D-erythritol 4-phosphate cytidylyltransferase | 2-C-methyl-D-erythritol 4-phosphate + CTP + H+ → 4-(cytidine 5'-diphospho)-2-C-methyl-D-erythritol + Diphosphate | cytosol | 2.7.7.60 | NP_240232.1 | -
CDPMEK: 4-(cytidine 5'-diphospho)-2-C-methyl-D-erythritol kinase | 4-(cytidine 5'-diphospho)-2-C-methyl-D-erythritol + ATP → 2-phospho-4-(cytidine 5'-diphospho)-2-C-methyl-D-erythritol + ADP + H+ | cytosol | 2.7.1.148 | NP_240001.1 | -
MECDPS: 2-C-methyl-D-erythritol 2,4-cyclodiphosphate synthase | 2-phospho-4-(cytidine 5'-diphospho)-2-C-methyl-D-erythritol → 2-C-methyl-D-erythritol 2,4-cyclodiphosphate + CMP | cytosol | 4.6.1.12 | NP_240231.1 | -
MECDPDH2: 2C-methyl-D-erythritol 2,4 cyclodiphosphate dehydratase | 2-C-methyl-D-erythritol 2,4-cyclodiphosphate + NADH → 1-hydroxy-2-methyl-2-(E)-butenyl 4-diphosphate + H2O + NAD+ | cytosol | - | NP_240111.1 | -
DMPPS: 1-hydroxy-2-methyl-2-(E)-butenyl 4-diphosphate reductase (dmpp) | H+ + 1-hydroxy-2-methyl-2-(E)-butenyl 4-diphosphate + NADH → Dimethylallyl diphosphate + H2O + NAD+ | cytosol | 1.17.1.2 | NP_239979.1 or NP_240132.1 | -
DMATT: Dimethylallyltranstransferase | Dimethylallyl diphosphate + Isopentenyl diphosphate → Geranyl diphosphate + Diphosphate | cytosol | 2.5.1.1 | NP_240276.1 | -
GRTT: Geranyltranstransferase | Geranyl diphosphate + Isopentenyl diphosphate → Farnesyl diphosphate + Diphosphate | cytosol | 2.5.1.10 | NP_240276.1 | -
OCTDPS: Octaprenyl pyrophosphate synthase | Farnesyl diphosphate + 5 Isopentenyl diphosphate → All-trans-Octaprenyl diphosphate + 5 Diphosphate | cytosol | 2.5.1.90 | - | -
DHNAOT: 1,4-dihydroxy-2-naphthoate octaprenyltransferase | 1,4-Dihydroxy-2-naphthoate + All-trans-Octaprenyl diphosphate → 2-Demethylmenaquinone 8 + CO2 + H+ + Diphosphate | cytosol | - | - | -
AMMQT8_2: S-adenosylmethione:2-demethylmenaquinone methyltransferase | 2-Demethylmenaquinone 8 + S-Adenosyl-L-methionine → S-Adenosyl-L-homocysteine + H+ + Menaquinone 8 | cytosol | - | - | -
UDCPDPS: Undecaprenyl diphosphate synthase | Farnesyl diphosphate + 8 Isopentenyl diphosphate → 8 Diphosphate + Undecaprenyl diphosphate | cytosol | 2.5.1, 2.5.1.31, 2.5.1. | NP_240065.1 | -
IPDPS: 1-hydroxy-2-methyl-2-(E)-butenyl 4-diphosphate reductase (ipdp) | H+ + 1-hydroxy-2-methyl-2-(E)-butenyl 4-diphosphate + NADH → H2O + Isopentenyl diphosphate + NAD+ | cytosol | 1.17.1.2 | NP_239979.1 or NP_240132.1 | -
MECDPDH5: 2C-methyl-D-erythritol 2,4 cyclodiphosphate dehydratase | 2-C-methyl-D-erythritol 2,4-cyclodiphosphate + 2 Flavodoxin reduced + H+ → 2 Flavodoxin semi oxidized + 1-hydroxy-2-methyl-2-(E)-butenyl 4-diphosphate + H2O | cytosol | - | NP_240111.1 and NP_240122.1 | -
BTS3r: Biotin synthase | Dethiobiotin + 2 Sulfur ⇌ Biotin + Hydrogen sulfide | cytosol | 2.8.1.6 | - | -
BTS4: Biotin synthase | S-Adenosyl-L-methionine + Dethiobiotin + Sulfur → Biotin + 5'-Deoxyadenosine + H+ + L-Methionine | cytosol | 2.8.1.6 | NP_240115.1 | -
5DOAN: 5'-deoxyadenosine nuclosidase | 5'-Deoxyadenosine + H2O → 5'-deoxyribose + Adenine | cytosol | - | NP_240041.1 | -
DB4PS: 3,4-Dihydroxy-2-butanone-4-phosphate synthase | D-Ribulose 5-phosphate → 3,4-dihydroxy-2-butanone 4-phosphate + Formate + H+ | cytosol | 4.1.99.12 | NP_239896.1 | -
RBFSa: Riboflavin synthase | 4-(1-D-Ribitylamino)-5-aminouracil + 3,4-dihydroxy-2-butanone 4-phosphate → 6,7-Dimethyl-8-(1-D-ribityl)lumazine + 2 H2O + Phosphate | cytosol | 2.5.1.78 | NP_239944.1 | -
RBFSb: Riboflavin synthase | 2 6,7-Dimethyl-8-(1-D-ribityl)lumazine → 4-(1-D-Ribitylamino)-5-aminouracil + Riboflavin | cytosol | 2.5.1.9 | NP_240270.1 | -
FLVR: Flavin reductase | H+ + NADPH + Riboflavin → NADP+ + Reduced riboflavin | cytosol | 1.5.1.41 | NP_240239.1 and NP_240240.1 | -
RBFK: Riboflavin kinase | ATP + Riboflavin → ADP + FMN + H+ | cytosol | 2.7.1.26 | NP_239982.1 | -
FMNAT: FMN adenylyltransferase | ATP + FMN + H+ → FAD + Diphosphate | cytosol | 2.7.7.2 | NP_239982.1 | -
FMNRx2: FMN reductase | FMN + H+ + NADPH → Reduced FMN + NADP+ | cytosol | 1.5.1.39 | NP_240239.1 and NP_240240.1 | -
DHFR: Dihydrofolate reductase | 7,8-Dihydrofolate + H+ + NADPH ⇌ NADP+ + 5,6,7,8-Tetrahydrofolate | cytosol | 1.5.1.3 | NP_239975.1 | -
E4PD: Erythrose 4-phosphate dehydrogenase | D-Erythrose 4-phosphate + H2O + NAD+ ⇌ 4-Phospho-D-erythronate + 2 H+ + NADH | cytosol | 1.2.1.72 | NP_240121.1 | -
PERD: Erythronate 4-phosphate (4per) dehydrogenase | 4-Phospho-D-erythronate + NAD+ ⇌ H+ + NADH + 2-Oxo-3-hydroxy-4-phosphobutanoate | cytosol | 1.1.1.290 | - | -
OHPBAT: O-Phospho-4-hydroxy-L-threonine:2-oxoglutarate aminotransferase | L-Glutamate + 2-Oxo-3-hydroxy-4-phosphobutanoate ⇌ 2-Oxoglutarate + O-Phospho-4-hydroxy-L-threonine | cytosol | 2.6.1.52 | NP_240134.1 | -
4HTHRS: 4-Hydroxy-L-threonine synthase | H2O + O-Phospho-4-hydroxy-L-threonine → 4-Hydroxy-L-threonine + Phosphate | cytosol | 4.2.3.1 | NP_240023.1 | -
4HTHRK: 4-Hydroxy-L-threonine kinase | 4-Hydroxy-L-threonine + ATP → ADP + H+ + O-Phospho-4-hydroxy-L-threonine | cytosol | 2.7.1 | NP_240024.1 | -
FADRx2: FAD reductase | FAD + H+ + NADPH → FADH2 + NADP+ | cytosol | 1.5.1.45 | NP_240239.1 and NP_240240.1 | -
GLUCYS: Gamma-glutamylcysteine synthetase | ATP + L-Cysteine + L-Glutamate → ADP + Gamma-L-Glutamyl-L-cysteine + H+ + Phosphate | cytosol | 6.3.2.2 | NP_240222.1 | -
GTHS: Glutathione synthetase | ATP + Gamma-L-Glutamyl-L-cysteine + Glycine → ADP + Reduced glutathione + H+ + Phosphate | cytosol | 6.3.2.3 | NP_240353.1 | -
GTHOr: Glutathione oxidoreductase | Oxidized glutathione + H+ + NADPH ⇌ 2 Reduced glutathione + NADP+ | cytosol | 1.8.1.7 | - | -
GTPCII2: GTP cyclohydrolase II (25drapp) | GTP + 3 H2O → 2,5-Diamino-6-(ribosylamino)-4-(3H)-pyrimidinone 5'-phosphate + Formate + 2 H+ + Diphosphate | cytosol | 3.5.4.25 | NP_240095.1 | -
DHPPDA2: Diaminohydroxyphosphoribosylaminopryrimidine deaminase (25drapp) | 2,5-Diamino-6-(ribosylamino)-4-(3H)-pyrimidinone 5'-phosphate + H+ + H2O → 5-Amino-6-(5'-phosphoribosylamino)uracil + Ammonium | cytosol | 3.5.4.26 | NP_240273.1 | -
APRAUR: 5-amino-6-(5-phosphoribosylamino)uracil reductase | 5-Amino-6-(5'-phosphoribosylamino)uracil + H+ + NADPH → 5-Amino-6-(5'-phosphoribitylamino)uracil + NADP+ | cytosol | 1.1.1.193 | NP_240273.1 | -
PMDPHT: Pyrimidine phosphatase | 5-Amino-6-(5'-phosphoribitylamino)uracil + H2O → 4-(1-D-Ribitylamino)-5-aminouracil + Phosphate | cytosol | 3.1.3.- | - | -
LIPOCT: Lipoyl(octanoyl) transferase | H+ + Octanoyl-ACP (n-C8:0ACP) → Acyl carrier protein + Octanoate (protein bound) | cytosol | - | NP_240092.1 | -
LIPOS: Lipoate synthase | [4Fe-4S] iron-sulfur cluster + 2 S-Adenosyl-L-methionine + H+ + NAD+ + Octanoate (protein bound) → [2Fe-2S] iron-sulfur cluster + 2 5'-Deoxyadenosine + 2 Fe2+ + Lipoate (protein bound) + 2 L-Methionine + NADH | cytosol | - | NP_240093.1 | -
BTS5: Biotin synthase | [2Fe-2S] iron-sulfur cluster + S-Adenosyl-L-methionine + Dethiobiotin → [2Fe-1S] desulfurated iron-sulfur cluster + Biotin + 5'-Deoxyadenosine + H+ + L-Methionine | cytosol | - | NP_240115.1 | -
I2FE2SR: ISC [2Fe-2S] regeneration | [2Fe-1S] desulfurated iron-sulfur cluster + IscS with bound sulfur + IscU scaffold protein → 4 H+ + IscS sulfur acceptor protein + IscU with bound [2Fe-2S] cluster | cytosol | - | NP_240400.1 and NP_240401.1 | -
ICYSDS: ISC Cysteine desulfuration | L-Cysteine + IscS sulfur acceptor protein → L-Alanine + IscS with bound sulfur | cytosol | - | NP_240400.1 | -
I2FE2SS2: ISC [2Fe-2S] Synthesis II | FADH2 + 2 Fe2+ + 2 IscS with bound sulfur + IscU with bound [2Fe-2S] cluster → FAD + 6 H+ + 2 IscS sulfur acceptor protein + IscU with two bound [2Fe-2S] clusters | cytosol | - | NP_240393.1 and NP_240400.1 and NP_240401.1 | -
I4FE4SR: ISC [4Fe-4S] Reduction | FADH2 + 2 H+ + IscU with two bound [2Fe-2S] clusters → FAD + IscU with bound [4Fe-4S] cluster | cytosol | - | NP_240401.1 | -
I4FE4ST: ISC [4Fe-4S] Transfer | 4 H+ + IscU with bound [4Fe-4S] cluster → [4Fe-4S] iron-sulfur cluster + IscU scaffold protein | cytosol | - | - | -
FESD1s: Iron-sulfur cluster damage (peroxide, spontaneous) | 2 [4Fe-4S] iron-sulfur cluster + 2 H+ + Hydrogen peroxide → 2 [3Fe-4S] damaged iron-sulfur cluster + 2 Fe3+ + 2 H2O | cytosol | - | none (spontaneous) | -
FESR: Iron-sulfur cluster repair | [3Fe-4S] damaged iron-sulfur cluster + Fe2+ → [4Fe-4S] iron-sulfur cluster | cytosol | - | - | -
FESD2s: Iron-sulfur cluster damage (nitrous oxide, spontaneous) | 2 [4Fe-4S] iron-sulfur cluster + 2 H+ + 2 Nitric oxide → 2 [3Fe-4S] damaged iron-sulfur cluster + 2 Fe3+ + H2O + Nitrous oxide | cytosol | - | none (spontaneous) | -
SHCHF: Sirohydrochlorin ferrochelatase | Fe2+ + Sirohydrochlorin → 3 H+ + Siroheme | cytosol | 4.99.1.4 | NP_240237.1 | -
MOHMT: 3-methyl-2-oxobutanoate hydroxymethyltransferase | 3-Methyl-2-oxobutanoate + H2O + 5,10-Methylenetetrahydrofolate → 2-Dehydropantoate + 5,6,7,8-Tetrahydrofolate | cytosol | 2.1.2.11 | NP_240028.1 | -
DPR: 2-dehydropantoate 2-reductase | 2-Dehydropantoate + H+ + NADPH → NADP+ + (R)-Pantoate | cytosol | 1.1.1.169 | NP_240398.1 | -
PANTS: Pantothenate synthase | Beta-Alanine + ATP + (R)-Pantoate → AMP + H+ + (R)-Pantothenate + Diphosphate | cytosol | 6.3.2.1 | NP_240027.1 | -
NADDP: NAD diphosphatase | H2O + NAD+ → AMP + 2 H+ + NMN | cytosol | 3.6.1.9 | NP_239904.1 | -
NMNAT: Nicotinamide-nucleotide adenylyltransferase | ATP + H+ + NMN → NAD+ + Diphosphate | cytosol | 2.7.7.18 | NP_240258.1 | -
NMNDA: Nicotinamide-nucleotide amidase | H2O + NMN → Ammonium + Nicotinate D-ribonucleotide | cytosol | 3.5.1.42 | - | -
NADK: NAD kinase | ATP + NAD+ → ADP + H+ + NADP+ | cytosol | 2.7.1.23 | NP_240016.1 | -
NADS1: NAD synthase (nh3) | ATP + Deamino-NAD+ + Ammonium → AMP + H+ + NAD+ + Diphosphate | cytosol | 6.3.1.5 | NP_240005.1 | -
NAMNPP: Nicotinic acid mononucleotide pyrophosphorylase | ATP + H2O + Nicotinate + 5-Phospho-alpha-D-ribose 1-diphosphate → ADP + Nicotinate D-ribonucleotide + Phosphate + Diphosphate | cytosol | 6.3.4.21 | NP_240179.1 | -
NMNR: Nmn hydrolysis | H2O + NMN → Phosphate + N Ribosylnicotinamide C11H15N2O5 | extracellular space | 3.1.3.5 | NP_240239.1 | -
NPHS: Naphthoate synthase | O-Succinylbenzoyl-CoA → CoA + 1,4-Dihydroxy-2-naphthoate | cytosol | 4.1.3.36 | - | -
PTPATi: Pantetheine-phosphate adenylyltransferase | ATP + H+ + Pantetheine 4'-phosphate → Dephospho-CoA + Diphosphate | cytosol | 2.7.7.3 | NP_240386.1 | -
DPCOAK: Dephospho-CoA kinase | ATP + Dephospho-CoA → ADP + CoA + H+ | cytosol | 2.7.1.24 | NP_240034.1 | -
PYDXK: Pyridoxal kinase | ATP + Pyridoxal → ADP + H+ + Pyridoxal 5'-phosphate | cytosol | 2.7.1.35 | - | -
TMK: Thiamine kinase | ATP + Thiamin → ADP + H+ + Thiamin monophosphate | cytosol | 2.7.1.89 | - | -
TMPK: Thiamine-phosphate kinase | ATP + Thiamin monophosphate → ADP + Thiamine diphosphate | cytosol | 2.7.4.16 | NP_240271.1 | -
TDP: Thiamin pyrophosphatase | H2O + Thiamine diphosphate → H+ + Phosphate + Thiamin monophosphate | cytosol | 3.6.1.15 | - | -
G1SAT: Glutamate-1-semialdehyde aminotransferase | L-Glutamate 1-semialdehyde ⇌ 5-Amino-4-oxopentanoate | cytosol | 5.4.3.8 | - | -
PPBNGS: Porphobilinogen synthase | 2 5-Amino-4-oxopentanoate → H+ + 2 H2O + Porphobilinogen | cytosol | 4.2.1.24 | - | -
HMBS: Hydroxymethylbilane synthase | H2O + 4 Porphobilinogen → Hydroxymethylbilane + 4 Ammonium | cytosol | 4.3.1.8 | NP_240394.1 | -
UPP3S: Uroporphyrinogen-III synthase | Hydroxymethylbilane → H2O + Uroporphyrinogen III | cytosol | 4.2.1.75 | - | -
UPP3MT: Uroporphyrinogen methyltransferase | 2 S-Adenosyl-L-methionine + Uroporphyrinogen III → 2 S-Adenosyl-L-homocysteine + Dihydrosirohydrochlorin + H+ | cytosol | 2.1.1.107 | NP_240237.1 | -
SHCHD2: Sirohydrochlorin dehydrogenase (NAD) | Dihydrosirohydrochlorin + NAD+ → H+ + NADH + Sirohydrochlorin | cytosol | 1.3.1.76 | NP_240237.1 | -
GLUTRR: Glutamyl-tRNA reductase | L-Glutamyl-tRNA(Glu) + H+ + NADPH → L-Glutamate 1-semialdehyde + NADP+ + TRNA (Glu) | cytosol | 1.2.1.70 | - | -
GLUTRS: Glutamyl-tRNA synthetase | ATP + L-Glutamate + TRNA (Glu) → AMP + L-Glutamyl-tRNA(Glu) + Diphosphate | cytosol | 6.1.1.24 | NP_239905.1 | -